Phosphatidylethanolamine biosynthesis in Marchantia polymorpha

Class: Phospholipid metabolism. Proteins placed by automatic annotation (unreviewed entries).

Sub-pathway: phosphatidylethanolamine from CDP-diacylglycerol
Step 1 of 2: CDP-diacylglycerol--serine O-phosphatidyltransferase (EC 2.7.8.8). Genes: MARPO_0057s0110 (A0A2R6WUH7)
  a CDP-1,2-diacyl-sn-glycerol + L-serine = a 1,2-diacyl-sn-glycero-3-phospho-L-serine + CMP + H(+) [RHEA:16913]
Step 2 of 2: phosphatidylserine decarboxylase (EC 4.1.1.65). Genes: MARPO_0144s0014 (A0A2R6W625), PSD2 (MARPO_0064s0044, A0A2R6WR80)
  a 1,2-diacyl-sn-glycero-3-phospho-L-serine + H(+) = a 1,2-diacyl-sn-glycero-3-phosphoethanolamine + CO2 [RHEA:20828]

Sub-pathway: phosphatidylethanolamine from ethanolamine
Step 2 of 3: ethanolamine-phosphate cytidylyltransferase (EC 2.7.7.14). Genes: MARPO_0135s0021 (A0A2R6W7A8)
  phosphoethanolamine + CTP + H(+) = CDP-ethanolamine + diphosphate [RHEA:24592]
